Biosynthesis of various plant secondary metabolites - Actinomycetospora sp. NBC_00405
KEGG pathway acty00999
Organism: Actinomycetospora sp. NBC_00405 (Prokaryotes > Bacteria > Actinomycetota > Actinomycetospora)
Derived from the reference map by orthology, which does not show that the pathway is active here.
Class: Metabolism > Biosynthesis of other secondary metabolites

Reactions:
* L-Methionine => S-Adenosyl-L-methionine. Orthophosphate + Diphosphate + S-Adenosyl-L-methionine <=> ATP + L-Methionine + H2O (R00177, EC 2.5.1.6). Catalysed by S-adenosylmethionine synthetase: metK (OG774_05885).
